One subsystem of EMBL GEMs Halomonas lutea DSM 23508, a genome-scale metabolic model of Halomonas lutea DSM 23508: 12 reactions and 11 genes.
The model file names no subsystems; reactions are grouped by the subsystem or pathway that their identifiers have in BiGG, VMH, KEGG or MetaCyc, so a group may be only a fragment of its pathway.

1. Glucose 6-phosphate dehydrogenase, EC 1.1.1.49
   D-Glucose 6-phosphate + NADP+ <-> 6-phospho-D-glucono-1,5-lactone + H+ + NADPH  (cytosol)
   Genes: WP_019017435.1 or WP_019019040.1

2. 6-phosphogluconolactonase, EC 3.1.1.31
   6-phospho-D-glucono-1,5-lactone + H2O -> 6-Phospho-D-gluconate + H+  (cytosol)
   Genes: WP_019017436.1

3. 6-phosphogluconate dehydratase, EC 4.2.1.12
   6-Phospho-D-gluconate -> 2-Dehydro-3-deoxy-D-gluconate 6-phosphate + H2O  (cytosol)
   Genes: WP_019020143.1

4. 2-dehydro-3-deoxy-phosphogluconate aldolase, EC 4.1.2.55
   2-Dehydro-3-deoxy-D-gluconate 6-phosphate -> Glyceraldehyde 3-phosphate + Pyruvate  (cytosol)
   Genes: WP_019017437.1

5. Transaldolase, EC 2.2.1.2
   Glyceraldehyde 3-phosphate + Sedoheptulose 7-phosphate <-> D-Erythrose 4-phosphate + D-Fructose 6-phosphate  (cytosol)
   Genes: WP_019019929.1

6. Transketolase, EC 2.2.1.1
   D-Erythrose 4-phosphate + D-Xylulose 5-phosphate <-> D-Fructose 6-phosphate + Glyceraldehyde 3-phosphate  (cytosol)
   Genes: WP_019019767.1

7. Transketolase, EC 2.2.1.1
   Alpha-D-Ribose 5-phosphate + D-Xylulose 5-phosphate <-> Glyceraldehyde 3-phosphate + Sedoheptulose 7-phosphate  (cytosol)
   Genes: WP_019019767.1

8. Phosphogluconate dehydrogenase, EC 1.1.1.44
   6-Phospho-D-gluconate + NADP+ -> CO2 + NADPH + D-Ribulose 5-phosphate  (cytosol)
   Genes: WP_019019966.1

9. Ribulose 5-phosphate 3-epimerase, EC 5.1.3.1
   D-Ribulose 5-phosphate <-> D-Xylulose 5-phosphate  (cytosol)
   Genes: WP_026300462.1

10. Ribose-5-phosphate isomerase, EC 5.3.1.6
   Alpha-D-Ribose 5-phosphate <-> D-Ribulose 5-phosphate  (cytosol)
   Genes: WP_019019244.1

11. Glucose 6 phosphate isomerase, EC 5.3.1.9
   D-Glucose 6-phosphate <-> Beta D glucose 6 phosphate  (cytosol)
   Genes: WP_019020139.1

12. Beta-D-Glucose-6-phosphate NADP+ 1-oxoreductase, EC 1.1.1.49
   NADP+ + Beta D glucose 6 phosphate -> 6-phospho-D-glucono-1,5-lactone + H+ + NADPH  (cytosol)
   Genes: WP_019017435.1 or WP_019019040.1

Genes: WP_019017437.1, WP_019020143.1, WP_019017435.1, WP_019019040.1, WP_019020139.1, WP_019019966.1, WP_019017436.1, WP_026300462.1, WP_019019244.1, WP_019019929.1, WP_019019767.1

Subsystem: Pentose phosphate pathway